One subsystem of EMBL GEMs Sphingomonas mali NBRC 15500, a genome-scale metabolic model of Sphingomonas mali NBRC 15500: 7 reactions and 6 genes.
The model file names no subsystems; reactions are grouped by the subsystem or pathway that their identifiers have in BiGG, VMH, KEGG or MetaCyc, so a group may be only a fragment of its pathway.

1. Aldose reductase (acetol)
   Acetol + H+ + NADPH → (S)-Propane-1,2-diol + NADP+  (cytosol)

2. D-Lactaldehyde NAD+ oxidoreductase (glutathione-formylating)
   Reduced glutathione + D-Lactaldehyde + NAD+ ⇌ H+ + (R)-S-Lactoylglutathione + NADH  (cytosol)
   Genes: WP_066817680.1 or WP_066821826.1

3. Oxaloacetate decarboxylase, EC 4.1.1.3
   H+ + Oxaloacetate → CO2 + Pyruvate  (cytosol)
   Genes: WP_084250476.1

4. Pyruvate Oxidase (2)
   H+ + H2O + 1.5 O2 + Phosphate + Pyruvate → Acetyl phosphate + CO2 + 2 Hydrogen peroxide  (cytosol)

5. Acetaldehyde dehydrogenase (acetylating), EC 1.2.1.10
   Acetaldehyde + CoA + NAD+ ⇌ Acetyl-CoA + H+ + NADH  (cytosol)
   Genes: WP_066816984.1

6. Alcohol dehydrogenase  reverse rxn  acetaldehyde   ethanol, EC 1.1.1.71
   Acetaldehyde + H+ + NADH → Ethanol + NAD+  (cytosol)
   Genes: WP_066816547.1

7. Alcohol dehydrogenase (ethanol), EC 1.1.1.71
   Ethanol + NAD+ ⇌ Acetaldehyde + H+ + NADH  (cytosol)
   Genes: WP_066816547.1 or WP_066818696.1 or WP_066821826.1

Subsystem: Pyruvate metabolism